Solute transport > primary active transport > ABC superfamily > ABC2 family > subfamily ABCA transporter
Zoysia japonica ssp. nagirizaki, MapMan bin assignment (PLAZA 5.0)

Identifier: 24.1.3.2.1
Parent bin: Solute transport > primary active transport > ABC superfamily > ABC2 family

Genes assigned to this bin (4):
- Zjn_sc00018.1.g05560.1.sm.mkhc
- Zjn_sc00015.1.g00230.1.sm.mk
- Zjn_sc00008.1.g06480.1.am.mkhc
- Zjn_sc00045.1.g00780.1.sm.mkhc
